One subsystem of Path2Models BMID000000141095, a genome-scale metabolic model of Trypanosoma cruzi (strain CL Brener): 5 reactions and 10 genes.
The model assigns no subsystems; reactions are grouped by the KEGG pathway of their KEGG reaction, so a group may be only a fragment of its pathway. Arrows are two-way because the pipeline did not curate directions.

reaction | equation | compartment | EC | gene rule | PMID
5,10-Methylenetetrahydrofolate:glycine hydroxymethyltransferase | (6R)-5,10-methylenetetrahydrofolate + H2O + glycine <=> L-serine + (6S)-5,6,7,8-tetrahydrofolate | intracellular | 2.1.2.1 | 509937_150 or 510407_90 or 504017_40 or 511231_50 | -
alpha-Aminopropiononitrile aminohydrolase | H(+) + 2 H2O + alpha-aminopropionitrile <=> NH4(+) + alanine | intracellular | 3.5.5.1 | 509979_150 or 510039_40 | -
L-aspartate:ammonia ligase (AMP-forming) | H(+) + diphosphate(3-) + AMP + L-asparagine zwitterion <=> NH4(+) + ATP + L-aspartate(1-) | intracellular | 6.3.1.1, 6.3.5.4 | 503625_10 or 503899_90 or 504147_110 or 510823_80 | -
L-Asparagine amidohydrolase | NH4(+) + L-aspartate(1-) <=> L-asparagine zwitterion + H2O | intracellular | 3.5.1.1, 3.5.1.38, 3.5.5.4 | 504147_110 or 510823_80 or 503625_10 or 503899_90 | -
gamma-Amino-gamma-cyanobutanoate aminohydrolase | 2 H2O + gamma-Amino-gamma-cyanobutanoate <=> NH4(+) + glutamate(1-) | intracellular | 3.5.5.1 | 509979_150 or 510039_40 | -

Subsystem: Cyanoamino acid metabolism